Urea cycle in Halorubrum aquaticum

Class: Nitrogen metabolism. Proteins placed by automatic annotation (unreviewed entries).

Sub-pathway: L-ornithine and urea from L-arginine
Step 1 of 1: arginase (EC 3.5.3.1). Genes: SAMN04488066_102258 (A0A1I2ZM59)
  L-arginine + H2O = urea + L-ornithine [RHEA:20569]
